POLDIP3: predicted functional interactions
Reactome functional interaction network. Organism: Homo sapiens.

POLDIP3 has a predicted functional interaction (classifier score) with EIF4G1 (0.93), EIF4G2 (0.89), ELAVL1 (0.93), HNRNPA1 (0.92), RPS4X (0.90), SNRPA (0.91), SSB (0.89), XPO1 (0.88).